A KEGG organism pathway
Organism: Tremella mesenterica (Eukaryotes > Fungi > Basidiomycetes > Tremellomycetes)
Genes are placed on KEGG's reference pathway by orthology. The organism may not use every step.

## Reaction sequence 1
1) Pyruvate => (S)-2-Acetolactate. (S)-2-Acetolactate + CO2 <=> 2 Pyruvate (R00226, EC 2.2.1.6). Catalysed by acetolactate synthase I/II/III large subunit: TREMEDRAFT_38349; acetolactate synthase I/III small subunit: TREMEDRAFT_57495.
2) (S)-2-Acetolactate <=> 3-Hydroxy-3-methyl-2-oxobutanoic acid (R05071, EC 1.1.1.86). Catalysed by ketol-acid reductoisomerase: TREMEDRAFT_41284.
3) 3-Hydroxy-3-methyl-2-oxobutanoic acid <=> (R)-2,3-Dihydroxy-3-methylbutanoate. (R)-2,3-Dihydroxy-3-methylbutanoate + NADP+ <=> 3-Hydroxy-3-methyl-2-oxobutanoic acid + NADPH + H+ (R04440, EC 1.1.1.86). Catalysed by ketol-acid reductoisomerase: TREMEDRAFT_41284.
Alternative to steps 2-3: (S)-2-Acetolactate => (R)-2,3-Dihydroxy-3-methylbutanoate. (R)-2,3-Dihydroxy-3-methylbutanoate + NADP+ <=> (S)-2-Acetolactate + NADPH + H+ (R04439, EC 1.1.1.86). Catalysed by ketol-acid reductoisomerase: TREMEDRAFT_41284.
4) (R)-2,3-Dihydroxy-3-methylbutanoate => 3-Methyl-2-oxobutanoic acid. (R)-2,3-Dihydroxy-3-methylbutanoate <=> 3-Methyl-2-oxobutanoic acid + H2O (R04441, EC 4.2.1.9). Catalysed by dihydroxy-acid dehydratase: TREMEDRAFT_39446.
5) 3-Methyl-2-oxobutanoic acid => L-Valine. L-Valine + 2-Oxoglutarate <=> 3-Methyl-2-oxobutanoic acid + L-Glutamate (R01214, EC 2.6.1.42). Catalysed by branched-chain amino acid aminotransferase: TREMEDRAFT_26799, TREMEDRAFT_33395.
6) New starting compound: 2-Oxobutanoate => (S)-2-Aceto-2-hydroxybutanoate. Pyruvate + 2-Oxobutanoate <=> (S)-2-Aceto-2-hydroxybutanoate + CO2 (R08648, EC 2.2.1.6). Catalysed by acetolactate synthase I/II/III large subunit: TREMEDRAFT_38349; acetolactate synthase I/III small subunit: TREMEDRAFT_57495.
7) (S)-2-Aceto-2-hydroxybutanoate <=> (R)-3-Hydroxy-3-methyl-2-oxopentanoate (R05069, EC 1.1.1.86). Catalysed by ketol-acid reductoisomerase: TREMEDRAFT_41284.
8) (R)-3-Hydroxy-3-methyl-2-oxopentanoate <=> (R)-2,3-Dihydroxy-3-methylpentanoate. (R)-2,3-Dihydroxy-3-methylpentanoate + NADP+ <=> (R)-3-Hydroxy-3-methyl-2-oxopentanoate + NADPH + H+ (R05068, EC 1.1.1.86). Catalysed by ketol-acid reductoisomerase: TREMEDRAFT_41284.
9) (R)-2,3-Dihydroxy-3-methylpentanoate => (S)-3-Methyl-2-oxopentanoic acid. (R)-2,3-Dihydroxy-3-methylpentanoate <=> (S)-3-Methyl-2-oxopentanoic acid + H2O (R05070, EC 4.2.1.9). Catalysed by dihydroxy-acid dehydratase: TREMEDRAFT_39446.
10) (S)-3-Methyl-2-oxopentanoic acid => L-Isoleucine. L-Isoleucine + 2-Oxoglutarate <=> (S)-3-Methyl-2-oxopentanoic acid + L-Glutamate (R02199, EC 2.6.1.42). Catalysed by branched-chain amino acid aminotransferase: TREMEDRAFT_26799, TREMEDRAFT_33395.

## Reaction sequence 2
1) 3-Methyl-2-oxobutanoic acid + Acetyl-CoA => alpha-Isopropylmalate. alpha-Isopropylmalate + CoA <=> Acetyl-CoA + 3-Methyl-2-oxobutanoic acid + H2O (R01213, EC 2.3.3.13). Catalysed by 2-isopropylmalate synthase: TREMEDRAFT_44350.
2) alpha-Isopropylmalate <=> (2R,3S)-3-Isopropylmalate. alpha-Isopropylmalate <=> 2-Isopropylmaleate + H2O (R03968, EC 4.2.1.33). Catalysed by 3-isopropylmalate dehydratase: TREMEDRAFT_29353. Then: (2R,3S)-3-Isopropylmalate <=> 2-Isopropylmaleate + H2O (R04001, EC 4.2.1.33). Catalysed by 3-isopropylmalate dehydratase: TREMEDRAFT_29353.
3) (2R,3S)-3-Isopropylmalate => 4-Methyl-2-oxopentanoate. (2R,3S)-3-Isopropylmalate + NAD+ <=> (2S)-2-Isopropyl-3-oxosuccinate + NADH + H+ (R04426, EC 1.1.1.85). Catalysed by 3-isopropylmalate dehydrogenase: TREMEDRAFT_74395. Then: 4-Methyl-2-oxopentanoate + CO2 <=> (2S)-2-Isopropyl-3-oxosuccinate (R01652). Non-enzymatic.

## Further reactions
L-Threonine => 2-Oxobutanoate. L-Threonine <=> 2-Oxobutanoate + Ammonia (R00996, EC 4.3.1.19). Catalysed by threonine dehydratase: TREMEDRAFT_63892.
D-erythro-3-Methylmalate => 2-Oxobutanoate. 2-Oxobutanoate + CO2 + NADH + H+ <=> D-erythro-3-Methylmalate + NAD+ (R00994, EC 1.1.1.85). Catalysed by 3-isopropylmalate dehydrogenase: TREMEDRAFT_74395.
L-Leucine <=> 4-Methyl-2-oxopentanoate. L-Leucine + 2-Oxoglutarate <=> 4-Methyl-2-oxopentanoate + L-Glutamate (R01090, EC 2.6.1.42). Catalysed by branched-chain amino acid aminotransferase: TREMEDRAFT_26799, TREMEDRAFT_33395.

Name of this pathway: Valine, leucine and isoleucine biosynthesis - Tremella mesenterica
KEGG pathway tms00290
Class: Metabolism > Amino acid metabolism

## Modules complete in this genome
Valine/isoleucine biosynthesis, pyruvate => valine / 2-oxobutanoate => isoleucine (M00019)
Isoleucine biosynthesis, threonine => 2-oxobutanoate => isoleucine (M00570)
Leucine biosynthesis, 2-oxoisovalerate => 2-oxoisocaproate (M00432)
